Pathway: Streptomycin biosynthesis - Erysipelothrix amsterdamensis
KEGG pathway eams00521
Organism: Erysipelothrix amsterdamensis (Prokaryotes > Bacteria > other Bacillota > Erysipelothrix)
Genes are placed on KEGG's reference pathway by orthology. The organism may not use every step.
Only part of this genome's gene assignments is listed here.
Class: Metabolism > Biosynthesis of other secondary metabolites

Streptomycin is an aminocyclitol-aminoglycoside antibiotic produced by Streptomyces griseus. Streptomycin consists of aminocyclitol (streptidine), 6-deoxyhexose (streptose), and N-methyl-L-glucosamine moieties, which are formed by independent biosynthetic pathways. All of the moieties are derived from D-glucose. The streptidine moiety is synthesized via myo-inositol, which is then oxidized at C-1 and transaminated to give scyllo-inosamine. After phosphorylation, the compound is transamidinated by arginine. The same procedure is repeated at the C-3 position. The streptose moiety is made from D-glucose via a dTDP-glucose pathway. The exact biosynthetic route for the N-methyl-L-glucosamine moiety is unknown, though the biosynthetic gene cluster have been proposed.

Reactions:
- D-Glucose 1-phosphate <=> D-Glucose 6-phosphate (R08639, EC 5.4.2.2). Catalysed by phosphoglucomutase: pgcA (ERYAMS_01719).
- 1D-myo-Inositol 3-phosphate => myo-Inositol. 1D-myo-Inositol 3-phosphate + H2O <=> myo-Inositol + Orthophosphate (R01187, EC 3.1.3.25). Catalysed by myo-inositol-1(or 4)-monophosphatase: suhB_1 (ERYAMS_00164), suhB_2 (ERYAMS_00165).
